FMN biosynthesis in Loigolactobacillus coryniformis subsp. torquens DSM 20004 = KCTC 3535

Class: Cofactor biosynthesis. Proteins placed by automatic annotation (unreviewed entries).

Sub-pathway: FMN from riboflavin (ATP route)
Step 1 of 1: riboflavin kinase (EC 2.7.1.26); FAD synthase (EC 2.7.7.2). Genes: LC20004_07225 (A0A2D1KNI0), LC20004_12850 (A0A2D1KRG7)
  riboflavin + ATP = FMN + ADP + H(+) [RHEA:14357]
  FMN + ATP + H(+) = FAD + diphosphate [RHEA:17237]
